Acetyl-CoA biosynthesis in Nitrobacter winogradskyi Nb-255

Class: Metabolic intermediate biosynthesis. Proteins placed by automatic annotation (unreviewed entries).

Sub-pathway: acetyl-CoA from acetate
Step 1 of 2: acetate kinase (EC 2.7.2.1). Genes: ackA (Nwi_1948, Q3SR83)
  acetate + ATP = acetyl phosphate + ADP [RHEA:11352]
